Pathway: Phenylalanine, tyrosine and tryptophan biosynthesis - Prevotella jejuni
KEGG pathway pje00400
Organism: Prevotella jejuni (Prokaryotes > Bacteria > Bacteroidota > Prevotella)
Projected from a reference pathway through KEGG orthologs, so not all of it need apply to this organism.
Class: Metabolism > Amino acid metabolism

[Shikimate pathway, phosphoenolpyruvate + erythrose-4P => chorismate (module M00022, partly present)]
(1) Phosphoenolpyruvate + D-Erythrose 4-phosphate => 2-Dehydro-3-deoxy-D-arabino-heptonate 7-phosphate. Reaction R01826. No gene is listed for this step.
(2) 2-Dehydro-3-deoxy-D-arabino-heptonate 7-phosphate => 3-Dehydroquinate. 2-Dehydro-3-deoxy-D-arabino-heptonate 7-phosphate <=> 3-Dehydroquinate + Orthophosphate (R03083, EC 4.2.3.4). Catalysed by 3-dehydroquinate synthase: aroB (CRM71_15120).
(3) 3-Dehydroquinate <=> 3-Dehydroshikimate. 3-Dehydroquinate <=> 3-Dehydroshikimate + H2O (R03084, EC 4.2.1.10). Catalysed by 3-dehydroquinate dehydratase II: aroQ (CRM71_07795).
(4) 3-Dehydroshikimate <=> Shikimate. Reaction R02413. No gene is listed for this step.
(5) Shikimate => Shikimate 3-phosphate. ATP + Shikimate <=> ADP + Shikimate 3-phosphate (R02412, EC 2.7.1.71). Catalysed by shikimate kinase: CRM71_00570.
(6) Shikimate 3-phosphate <=> 5-O-(1-Carboxyvinyl)-3-phosphoshikimate. Phosphoenolpyruvate + Shikimate 3-phosphate <=> Orthophosphate + 5-O-(1-Carboxyvinyl)-3-phosphoshikimate (R03460, EC 2.5.1.19). Catalysed by 3-phosphoshikimate 1-carboxyvinyltransferase: CRM71_02430.
(7) 5-O-(1-Carboxyvinyl)-3-phosphoshikimate => Chorismate. 5-O-(1-Carboxyvinyl)-3-phosphoshikimate <=> Chorismate + Orthophosphate (R01714, EC 4.2.3.5). Catalysed by chorismate synthase: CRM71_03080.

[Phenylalanine biosynthesis, chorismate => phenylpyruvate => phenylalanine (module M00024, partly present)]
(1) Chorismate <=> Prephenate (R01715, EC 5.4.99.5). Catalysed by chorismate mutase: CRM71_02885.
(2) Prephenate => Phenylpyruvate. Prephenate <=> Phenylpyruvate + H2O + CO2 (R01373, EC 4.2.1.51). Catalysed by prephenate dehydratase: CRM71_02875.
(3) Phenylpyruvate <=> L-Phenylalanine. L-Phenylalanine + 2-Oxoglutarate <=> Phenylpyruvate + L-Glutamate (R00694, EC 2.6.1.1, 2.6.1.9). Catalysed by aspartate aminotransferase: CRM71_02170, CRM71_10510; histidinol-phosphate aminotransferase: hisC (CRM71_10525).

[Further reactions]
Chorismate => Anthranilate. Chorismate + Ammonia <=> Anthranilate + Pyruvate + H2O (R00985, EC 4.1.3.27). Catalysed by anthranilate synthase component II: CRM71_04970.
Chorismate => Anthranilate. Chorismate + L-Glutamine <=> Anthranilate + Pyruvate + L-Glutamate (R00986, EC 4.1.3.27). Catalysed by anthranilate synthase component II: CRM71_04970.
N-(5-Phospho-D-ribosyl)anthranilate <=> 1-(2-Carboxyphenylamino)-1-deoxy-D-ribulose 5-phosphate (R03509, EC 5.3.1.24). Catalysed by phosphoribosylanthranilate isomerase: CRM71_04965.
Indoleglycerol phosphate <=> L-Tryptophan. L-Serine + Indoleglycerol phosphate <=> L-Tryptophan + D-Glyceraldehyde 3-phosphate + H2O (R02722, EC 4.2.1.20). Catalysed by tryptophan synthase beta chain: CRM71_09950.
3-(4-Hydroxyphenyl)pyruvate <=> L-Tyrosine. L-Tyrosine + 2-Oxoglutarate <=> 3-(4-Hydroxyphenyl)pyruvate + L-Glutamate (R00734, EC 2.6.1.1, 2.6.1.9). Catalysed by aspartate aminotransferase: CRM71_02170, CRM71_10510; histidinol-phosphate aminotransferase: hisC.
L-Arogenate => L-Phenylalanine. L-Arogenate <=> L-Phenylalanine + H2O + CO2 (R00691, EC 4.2.1.51). Catalysed by prephenate dehydratase: CRM71_02875.
Indoleglycerol phosphate <=> Indole. Indoleglycerol phosphate <=> Indole + D-Glyceraldehyde 3-phosphate (R02340, EC 4.2.1.20). Catalysed by tryptophan synthase beta chain: CRM71_09950.
Indole => L-Tryptophan. L-Serine + Indole <=> L-Tryptophan + H2O (R00674, EC 4.2.1.20). Catalysed by tryptophan synthase beta chain: CRM71_09950.
